Organism: Marilutibacter alkalisoli. Proteins placed by automatic annotation (unreviewed entries).

Sub-pathway: dimethylallyl diphosphate from (2E)-4-hydroxy-3-methylbutenyl diphosphate
Step 1 of 1: 4-hydroxy-3-methylbut-2-enyl diphosphate reductase (EC 1.17.7.4). Genes: ispH (FKV23_11205, A0A514BT66)
  isopentenyl diphosphate + 2 oxidized [2Fe-2S]-[ferredoxin] + H2O = (2E)-4-hydroxy-3-methylbut-2-enyl diphosphate + 2 reduced [2Fe-2S]-[ferredoxin] + 2 H(+) [RHEA:24488]
  dimethylallyl diphosphate + 2 oxidized [2Fe-2S]-[ferredoxin] + H2O = (2E)-4-hydroxy-3-methylbut-2-enyl diphosphate + 2 reduced [2Fe-2S]-[ferredoxin] + 2 H(+) [RHEA:24825]

Pathway: dimethylallyl diphosphate biosynthesis (isoprenoid biosynthesis) in Marilutibacter alkalisoli.
